A KEGG organism pathway
Organism: Draconibacterium halophilum (Prokaryotes > Bacteria > Bacteroidota > Draconibacterium)
Genes are placed on KEGG's reference pathway by orthology. The organism may not use every step.
Only part of this genome's gene assignments is listed here.

[Reaction sequence 1 (genes listed for only part of it)]
1) Phosphoenolpyruvate => Oxaloacetate. Orthophosphate + Oxaloacetate <=> H2O + Phosphoenolpyruvate + CO2 (R00345, EC 4.1.1.31). Catalysed by phosphoenolpyruvate carboxylase: G0Q07_17035.
2) Oxaloacetate <=> L-Aspartate. Reaction R00355.
3) L-Aspartate <=> Oxaloacetate. Reaction R00355.
4) Oxaloacetate => Phosphoenolpyruvate. ATP + Oxaloacetate <=> ADP + Phosphoenolpyruvate + CO2 (R00341, EC 4.1.1.49). Catalysed by phosphoenolpyruvate carboxykinase (ATP): pckA (G0Q07_12595).

[Further reactions]
* 3-Phospho-D-glyceroyl phosphate => D-Glyceraldehyde 3-phosphate. D-Glyceraldehyde 3-phosphate + Orthophosphate + NAD+ <=> 3-Phospho-D-glyceroyl phosphate + NADH + H+ (R01061, EC 1.2.1.12). Catalysed by glyceraldehyde 3-phosphate dehydrogenase (phosphorylating): gap (G0Q07_17625).
* D-Glyceraldehyde 3-phosphate <=> Glycerone phosphate (R01015, EC 5.3.1.1). Catalysed by triosephosphate isomerase (TIM): G0Q07_09540.
* D-Glyceraldehyde 3-phosphate + Glycerone phosphate => D-Fructose 1,6-bisphosphate. D-Fructose 1,6-bisphosphate <=> Glycerone phosphate + D-Glyceraldehyde 3-phosphate (R01068, EC 4.1.2.13). Catalysed by fructose-bisphosphate aldolase, class II: fbaA (G0Q07_02200).
* D-Erythrose 4-phosphate + Glycerone phosphate => Sedoheptulose 1,7-bisphosphate. Sedoheptulose 1,7-bisphosphate <=> Glycerone phosphate + D-Erythrose 4-phosphate (R01829, EC 4.1.2.13). Catalysed by fructose-bisphosphate aldolase, class II: fbaA.
* D-Erythrose 4-phosphate + D-Fructose 6-phosphate => Sedoheptulose 7-phosphate + D-Glyceraldehyde 3-phosphate. Sedoheptulose 7-phosphate + D-Glyceraldehyde 3-phosphate <=> D-Erythrose 4-phosphate + D-Fructose 6-phosphate (R08575, EC 2.2.1.2). Catalysed by transaldolase: tal (G0Q07_15770).
* D-Ribose 5-phosphate <=> D-Ribulose 5-phosphate (R01056, EC 5.3.1.6). Catalysed by ribose 5-phosphate isomerase B: rpiB (G0Q07_01735), G0Q07_15710.
* Pyruvate => Phosphoenolpyruvate. ATP + Pyruvate + Orthophosphate <=> AMP + Phosphoenolpyruvate + Diphosphate (R00206, EC 2.7.9.1). Catalysed by pyruvate, orthophosphate dikinase: G0Q07_05660.

This pathway is Carbon fixation in photosynthetic organisms - Draconibacterium halophilum.
KEGG pathway drc00710
Class: Metabolism > Energy metabolism
